# Acrodysostosis 2, with or without Hormone Resistance

Organism: Mus musculus
Source: Rat Genome Database disease ontology annotations
Evidence codes: ISO sequence orthology

Genes annotated directly (1):
- Pde4d (phosphodiesterase 4D, cAMP specific): ISO from OMIM; ISO from ClinVar PMID:15025561

Identifier: DOID:9002649
Synonyms: ACRDYS2; PDE4D-related condition
Parent terms: is a acrodysostosis
